Pathway: Two-component system - Corynebacterium argentoratense
KEGG pathway caz02020
Organism: Corynebacterium argentoratense (Prokaryotes > Bacteria > Actinomycetota > Corynebacterium)
Genes are placed on KEGG's reference pathway by orthology. The organism may not use every step.
Class: Environmental Information Processing > Signal transduction

Interactions and regulation (reference wiring, genes placed by orthology)
  CARG_02830 [mprB] activates CARG_02825 [mprA] by phosphorylation.
  CARG_02825 [mprA] induces expression of CARG_02835 [pepD].
  CARG_01845 [mtrB] activates CARG_01840 [mtrA] by phosphorylation.
  CARG_06120 [glnD] activates CARG_06125 [glnB].

Genes
  CARG_01610: hypothetical protein [K07667]
  CARG_05065: hypothetical protein [K02259; EC 1.17.99.9]
  CARG_02830: hypothetical protein [K07653; EC 2.7.13.3]
  CARG_02825: hypothetical protein [K07669]
  CARG_02835: hypothetical protein [K08372; EC 3.4.21.-]
  CARG_01845: hypothetical protein [K07654; EC 2.7.13.3]
  CARG_01840: hypothetical protein [K07670]
  CARG_08495: hypothetical protein [K14205; EC 2.3.2.3]
  CARG_02780: hypothetical protein [K01644; EC 4.1.3.34]
  CARG_00660: hypothetical protein [K02283; EC 7.4.2.8]
  CARG_00665: hypothetical protein [K12510]
  CARG_00670: hypothetical protein [K12511]
  CARG_06120: hypothetical protein [K00990; EC 2.7.7.59]
  CARG_06125: nitrogen regulatory protein P-II 1 [K04751]
  CARG_06900: glutamine synthetase [K01915; EC 6.3.1.2]
  CARG_06930: glutamine synthetase [K01915; EC 6.3.1.2]
  CARG_08375: hypothetical protein [K00626; EC 2.3.1.9]
  CARG_05925: C4-dicarboxylate ABC transporter [K11103]
  CARG_00615: Crp/Fnr family transcriptional regulator [K10914]
  CARG_07000: hypothetical protein [K25307; EC 3.1.3.48]
